MapMan bin: Protein biosynthesis > translation elongation > eEF1 aminoacyl-tRNA binding factor activity
Species: Chara braunii
Database: MapMan bin assignment (PLAZA 5.0)
Identifier: 17.5.1
Parent bin: Protein biosynthesis > translation elongation
Child terms with annotated genes: Protein biosynthesis > translation elongation > eEF1 aminoacyl-tRNA binding factor activity > aminoacyl-tRNA binding factor (eEF1A) (6); Protein biosynthesis > translation elongation > eEF1 aminoacyl-tRNA binding factor activity > eEF1B eEF1A-GDP-recycling complex (2)

Protein biosynthesis > translation elongation > eEF1 aminoacyl-tRNA binding factor activity > aminoacyl-tRNA binding factor (eEF1A) (6):
CBR_g19905, CBR_g19903, CBR_g5750, EF-1alpha, CBR_g19907, CBR_g41262

Protein biosynthesis > translation elongation > eEF1 aminoacyl-tRNA binding factor activity > eEF1B eEF1A-GDP-recycling complex (2):
CBR_g40451, CBR_g63129
